N(7)-methylguanine-tRNA biosynthesis in Ustilago trichophora

Class: tRNA modification. Proteins placed by automatic annotation (unreviewed entries).

Member: tRNA (guanine(46)-N(7))-methyltransferase (EC 2.1.1.33). Genes: TRM8 (UTRI_05744, A0A5C3EJ83), TRM8 (UTRI_05744_B, A0A5C3EQS4)
  guanosine(46) in tRNA + S-adenosyl-L-methionine = N(7)-methylguanosine(46) in tRNA + S-adenosyl-L-homocysteine [RHEA:42708]
